Organism: Lysinibacillus telephonicus. Proteins placed by automatic annotation (unreviewed entries).

Sub-pathway: L-homoserine from L-aspartate
Step 1 of 3: aspartate kinase (EC 2.7.2.4). Genes: EKG35_06435 (A0A3S0J490), EKG35_11410 (A0A431UR35)
  L-aspartate + ATP = 4-phospho-L-aspartate + ADP [RHEA:23776]
Step 2 of 3: aspartate-semialdehyde dehydrogenase (EC 1.2.1.11). Genes: asd (EKG35_03880, A0A431UW03)
  L-aspartate 4-semialdehyde + phosphate + NADP(+) = 4-phospho-L-aspartate + NADPH + H(+) [RHEA:24284]
Step 3 of 3: homoserine dehydrogenase (EC 1.1.1.3). Genes: EKG35_20150 (A0A3S0HC43)
  L-homoserine + NADP(+) = L-aspartate 4-semialdehyde + NADPH + H(+) [RHEA:15761]

Sub-pathway: L-methionine from L-homocysteine (MetH route)
Step 1 of 1: methionine synthase (EC 2.1.1.13). Genes: metH (EKG35_07075, A0A3S0I2D6)
  (6S)-5-methyl-5,6,7,8-tetrahydrofolate + L-homocysteine = (6S)-5,6,7,8-tetrahydrofolate + L-methionine [RHEA:11172]

Sub-pathway: O-acetyl-L-homoserine from L-homoserine
Step 1 of 1: homoserine O-acetyltransferase (EC 2.3.1.31). Genes: metA (EKG35_12655, A0A431UPG9)
  L-homoserine + acetyl-CoA = O-acetyl-L-homoserine + CoA [RHEA:13701]

Pathway: L-methionine biosynthesis via de novo pathway (amino-acid biosynthesis) in Lysinibacillus telephonicus.
